Biotin biosynthesis in Acinetobacter marinus

Class: Cofactor biosynthesis. Proteins placed by automatic annotation (unreviewed entries).

Sub-pathway: 7,8-diaminononanoate from 8-amino-7-oxononanoate (SAM route)
Step 1 of 1: adenosylmethionine--8-amino-7-oxononanoate transaminase (EC 2.6.1.62). Genes: bioA (SAMN05421749_104180, A0A1G6KTQ1)
  (8S)-8-amino-7-oxononanoate + S-adenosyl-L-methionine = S-adenosyl-4-methylsulfanyl-2-oxobutanoate + (7R,8S)-7,8-diammoniononanoate [RHEA:16861]

Sub-pathway: biotin from 7,8-diaminononanoate
Step 1 of 2: dethiobiotin synthase (EC 6.3.3.3). Genes: bioD (SAMN05421749_104182, A0A1G6KTF0)
  (7R,8S)-7,8-diammoniononanoate + CO2 + ATP = (4R,5S)-dethiobiotin + ADP + phosphate + 3 H(+) [RHEA:15805]
  (7R,8S)-8-amino-7-(carboxyamino)nonanoate + ATP = (4R,5S)-dethiobiotin + ADP + phosphate + H(+) [RHEA:63684]
Step 2 of 2: biotin synthase (EC 2.8.1.6). Genes: bioB (SAMN05421749_101560, A0A1G6GY14), bioB (SAMN05421749_11029, A0A1G6NLD5)
  (4R,5S)-dethiobiotin + (sulfur carrier)-SH + 2 reduced [2Fe-2S]-[ferredoxin] + 2 S-adenosyl-L-methionine = (sulfur carrier)-H + biotin + 2 5'-deoxyadenosine + 2 L-methionine + 2 oxidized [2Fe-2S]-[ferredoxin] [RHEA:22060]
